A KEGG organism pathway
Organism: Nicoliella spurrieriana (Prokaryotes > Bacteria > Bacilli > Nicoliella)
Derived from the reference map by orthology, which does not show that the pathway is active here.

## Reactions
  L-Selenocysteine => L-Alanine + Hydrogen selenide. L-Selenocysteine + Reduced acceptor <=> Hydrogen selenide + L-Alanine + Acceptor (R03599, EC 4.4.1.16). Catalysed by cysteine desulfurase / selenocysteine lyase: MOO44_03950.
  L-Selenocysteine => L-Selenocystathionine. O-Phosphorylhomoserine + L-Selenocysteine <=> L-Selenocystathionine + Orthophosphate (R04944, EC 2.5.1.48). Catalysed by cystathionine gamma-synthase: MOO44_00930.
  L-Selenocystathionine => Selenohomocysteine. L-Selenocystathionine + H2O <=> Selenohomocysteine + Ammonia + Pyruvate (R04941, EC 4.4.1.13). Catalysed by cysteine-S-conjugate beta-lyase: MOO44_00935.
  Selenohomocysteine => L-Selenomethionine. Selenohomocysteine + 5-Methyltetrahydropteroyltri-L-glutamate <=> L-Selenomethionine + Tetrahydropteroyltri-L-glutamate (R09365, EC 2.1.1.14). Catalysed by 5-methyltetrahydropteroyltriglutamate--homocysteine methyltransferase: metE (MOO44_00825).
  L-Selenomethionine => Selenomethionyl-tRNA(Met). ATP + L-Selenomethionine + tRNA(Met) <=> AMP + Diphosphate + Selenomethionyl-tRNA(Met) (R04773, EC 6.1.1.10). Catalysed by methionyl-tRNA synthetase: metG (MOO44_02600).
  L-Selenocysteine => L-Selenocystathionine. O-Succinyl-L-homoserine + L-Selenocysteine <=> L-Selenocystathionine + Succinate (R04946, EC 2.5.1.48). Catalysed by cystathionine gamma-synthase: MOO44_00930.
  Selenite => Hydrogen selenide. Hydrogen selenide + 3 NADP+ + 3 H2O <=> Selenite + 3 NADPH + 5 H+ (R03596, EC 1.8.1.9). Catalysed by thioredoxin reductase (NADPH): trxB (MOO44_02030).
  Methylselenic acid => Methaneselenol. 2 NADPH + 2 H+ + Methylselenic acid <=> 2 NADP+ + 2 H2O + Methaneselenol (R09372, EC 1.8.1.9). Catalysed by thioredoxin reductase (NADPH): trxB.

The pathway described above: Selenocompound metabolism - Nicoliella spurrieriana
KEGG pathway lbe00450
Class: Metabolism > Metabolism of other amino acids
